Pathway: Viral life cycle - HIV-1 - Paraburkholderia terrae
KEGG pathway pter03250
Organism: Paraburkholderia terrae (Prokaryotes > Bacteria > Betaproteobacteria > Paraburkholderia)
Projected from a reference pathway through KEGG orthologs, so not all of it need apply to this organism.
Class: Genetic Information Processing > Information processing in viruses

Genes
* C2L65_06015: peptidylprolyl isomerase [K03767; EC 5.2.1.8]
